EMBL GEMs Anaerocolumna aminovalerica DSM 1283: Fatty Acid Metabolism
Organism: Anaerocolumna aminovalerica DSM 1283
3 reactions.
The model file names no subsystems; reactions are grouped by the subsystem or pathway that their identifiers have in BiGG, VMH, KEGG or MetaCyc, so a group may be only a fragment of its pathway.

- H+ + Nicotinamide adenine dinucleotide phosphate - reduced + O2 + Palmitoyl-CoA (n-C16:0CoA) → 2 H2O + Hexadecenoyl-CoA (n-C16:1CoA) + Nicotinamide adenine dinucleotide phosphate in the cytosol. Palmitoyl CoA desaturase  n C160CoA   n C161CoA (EC 1.14.19.1), no gene assigned.
- ATP + 9 Coenzyme A + 7 Flavin adenine dinucleotide oxidized + 8 H2O + 8 Nicotinamide adenine dinucleotide + Octadecenoate (n-C18:1) → 9 Acetyl-CoA + AMP + 7 Flavin adenine dinucleotide reduced + 8 H+ + 8 Nicotinamide adenine dinucleotide - reduced + Diphosphate in the cytosol. FAO10, no gene assigned.
- ATP + 9 Coenzyme A + 8 Flavin adenine dinucleotide oxidized + 8 H2O + 8 Nicotinamide adenine dinucleotide + Octadecanoate (n-C18:0) → 9 Acetyl-CoA + AMP + 8 Flavin adenine dinucleotide reduced + 8 H+ + 8 Nicotinamide adenine dinucleotide - reduced + Diphosphate in the cytosol. Fatty acid oxidation (octadecanoate), no gene assigned.